Organism: Euzebya pacifica DY32-46, genome GCF_003344865.1 (Actinomycetota); 9 of 9 orthologous groups of one pathway present.

- NadB, Aspartate oxidase (COG0029; EC 1.4.3.16): DVS28_RS10990 (WP_114591486.1, 547 aa)
- NadA, Quinolinate synthase (COG0379; EC 2.5.1.72): DVS28_RS11250 (WP_114591530.1, 395 aa)
- NadC, Nicotinate-nucleotide pyrophosphorylase (COG0157; EC 2.4.2.19): DVS28_RS20135 (WP_114593065.1, 309 aa)
- PncB, Nicotinate phosphoribosyltransferase (COG1488; EC 6.3.4.21): DVS28_RS13765 (WP_216826027.1, 522 aa), DVS28_RS26830 (WP_114594726.1, 462 aa)
- NadD, Nicotinate mononucleotide adenylyltransferase (COG1057; EC 2.7.7.18): DVS28_RS07785 (WP_114590966.1, 211 aa)
- NadE, NAD+ synthase (COG0171; EC 6.3.1.5): DVS28_RS20305 (WP_114593092.1, 689 aa), DVS28_RS26805 (WP_114594721.1, 586 aa)
- NadR, Nicotinamide mononucleotide adenylyltransferase (COG1056; EC 2.7.7.1): DVS28_RS09375 (WP_164710256.1, 341 aa)
- PncC, Nicotinamide mononucleotide deamidase (COG1546; EC 3.5.1.42): DVS28_RS16345 (WP_164710643.1, 417 aa), DVS28_RS20310 (WP_114593093.1, 169 aa)
- NadR3, Ribosylnicotinamide kinase (COG3172; EC 2.7.1.22): DVS28_RS09375 (WP_164710256.1, 341 aa)

Pathway or system: NAD biosynthesis.
